Organism: Bifidobacterium tissieri. Proteins placed by automatic annotation (unreviewed entries).

Member: glycine hydroxymethyltransferase (EC 2.1.2.1). Genes: glyA (BTIS_1141, A0A261FFE1)
  (6R)-5,10-methylene-5,6,7,8-tetrahydrofolate + glycine + H2O = (6S)-5,6,7,8-tetrahydrofolate + L-serine [RHEA:15481]
Member: methylenetetrahydrofolate reductase (NADH) (EC 1.5.1.54); methylenetetrahydrofolate reductase [NAD(P)H] (EC 1.5.1.20). Genes: BTIS_2138 (A0A261F8N9)
  (6S)-5-methyl-5,6,7,8-tetrahydrofolate + NAD(+) = (6R)-5,10-methylene-5,6,7,8-tetrahydrofolate + NADH + H(+) [RHEA:19821]
Member: methylenetetrahydrofolate dehydrogenase (NADP(+)) (EC 1.5.1.5); methenyltetrahydrofolate cyclohydrolase (EC 3.5.4.9). Genes: folD (BTIS_1241, A0A261FFP5)
  (6R)-5,10-methylene-5,6,7,8-tetrahydrofolate + NADP(+) = (6R)-5,10-methenyltetrahydrofolate + NADPH [RHEA:22812]
  (6R)-5,10-methenyltetrahydrofolate + H2O = (6R)-10-formyltetrahydrofolate + H(+) [RHEA:23700]
Other members. Genes: BTIS_0969 (A0A261FG10)

Pathway: tetrahydrofolate interconversion (one-carbon metabolism) in Bifidobacterium tissieri.
